Lipoprotein biosynthesis (diacylglyceryl transfer) in Anaerotignum neopropionicum

Class: Protein modification. Proteins placed by automatic annotation (unreviewed entries).

Member: phosphatidylglycerol--prolipoprotein diacylglyceryl transferase (EC 2.5.1.145). Genes: lgt (CLNEO_20670, A0A136WDQ9)
  L-cysteinyl-[prolipoprotein] + a 1,2-diacyl-sn-glycero-3-phospho-(1'-sn-glycerol) = an S-1,2-diacyl-sn-glyceryl-L-cysteinyl-[prolipoprotein] + sn-glycerol 1-phosphate + H(+) [RHEA:56712]
